# Nitrotoluene degradation - Dickeya parazeae
KEGG pathway ddc00633
Organism: Dickeya parazeae (Prokaryotes > Bacteria > Enterobacteria > Dickeya)
Derived from the reference map by orthology, which does not show that the pathway is active here.
Class: Metabolism > Xenobiotics biodegradation and metabolism

[Reactions]
Trinitrotoluene => 4-Hydroxylamino-2,6-dinitrotoluene. Trinitrotoluene + 2 NADPH + 2 H+ <=> 4-Hydroxylamino-2,6-dinitrotoluene + 2 NADP+ + H2O (R08014, EC 1.-.-.-). Catalysed by nitroreductase: Dd586_2327; N-ethylmaleimide reductase: Dd586_1410.
2,4-Diamino-6-nitrotoluene <=> 2,4-Diamino-6-hydroxylaminotoluene (R08034, EC 1.12.99.6). Catalysed by hydrogenase large subunit: Dd586_2730; hydrogenase small subunit: Dd586_2733.
Trinitrotoluene => 4-Hydroxylamino-2,6-dinitrotoluene. Trinitrotoluene + 2 NADH + 2 H+ <=> 4-Hydroxylamino-2,6-dinitrotoluene + 2 NAD+ + H2O (R08017, EC 1.-.-.-). Catalysed by nitroreductase: Dd586_2327; N-ethylmaleimide reductase: Dd586_1410.
Trinitrotoluene => 2-Hydroxylamino-4,6-dinitrotoluene. Trinitrotoluene + 2 NADH + 2 H+ <=> 2-Hydroxylamino-4,6-dinitrotoluene + 2 NAD+ + H2O (R08042, EC 1.-.-.-). Catalysed by nitroreductase: Dd586_2327; N-ethylmaleimide reductase: Dd586_1410.
